L-histidine degradation into L-glutamate in Marinomonas communis

Class: Amino-acid degradation. Proteins placed by automatic annotation (unreviewed entries).

Sub-pathway: N-formimidoyl-L-glutamate from L-histidine
Step 1 of 3: histidine ammonia-lyase (EC 4.3.1.3). Genes: hutH (C8D85_1486, A0A4R6XAQ0)
  L-histidine = trans-urocanate + NH4(+) [RHEA:21232]
Step 2 of 3: urocanate hydratase (EC 4.2.1.49). Genes: hutU (C8D85_1485, A0A4R6X4Q6)
  4-imidazolone-5-propanoate = trans-urocanate + H2O [RHEA:13101]
Step 3 of 3: imidazolonepropionase (EC 3.5.2.7). Genes: hutI (C8D85_1487, A0A4R6X965)
  4-imidazolone-5-propanoate + H2O = N-formimidoyl-L-glutamate [RHEA:23660]
